Organism: Pasteurella testudinis DSM 23072. Proteins placed by automatic annotation (unreviewed entries).

Sub-pathway: 2-oxobutanoate from L-threonine
Step 1 of 1: threonine ammonia-lyase (EC 4.3.1.19). Genes: ilvA (SAMN05660772_00407, A0A1W1UEM9)
  L-threonine = 2-oxobutanoate + NH4(+) [RHEA:22108]

Sub-pathway: L-isoleucine from 2-oxobutanoate
Step 1 of 4: acetolactate synthase (EC 2.2.1.6). Genes: SAMN05660772_00410 (A0A1W1UFH7), SAMN05660772_01894 (A0A1W1UKB0), SAMN05660772_01895 (A0A1W1UKB7)
  2 pyruvate + H(+) = (2S)-2-acetolactate + CO2 [RHEA:25249]
Step 2 of 4: ketol-acid reductoisomerase (NADP(+)) (EC 1.1.1.86); ketol-acid reductoisomerase [NAD(P)(+)] (EC 1.1.1.383). Genes: ilvC (SAMN05660772_00500, A0A1W1UG01)
  (2R)-2,3-dihydroxy-3-methylbutanoate + NADP(+) = (2S)-2-acetolactate + NADPH + H(+) [RHEA:22068]
  (2R,3R)-2,3-dihydroxy-3-methylpentanoate + NADP(+) = (S)-2-ethyl-2-hydroxy-3-oxobutanoate + NADPH + H(+) [RHEA:13493]
Step 3 of 4: dihydroxy-acid dehydratase (EC 4.2.1.9). Genes: ilvD (SAMN05660772_00408, A0A1W1UEQ2)
  (2R)-2,3-dihydroxy-3-methylbutanoate = 3-methyl-2-oxobutanoate + H2O [RHEA:24809]
  (2R,3R)-2,3-dihydroxy-3-methylpentanoate = (S)-3-methyl-2-oxopentanoate + H2O [RHEA:27694]
Step 4 of 4: branched-chain-amino-acid transaminase (EC 2.6.1.42). Genes: SAMN05660772_01614 (A0A1W1UH11)
  L-leucine + 2-oxoglutarate = 4-methyl-2-oxopentanoate + L-glutamate [RHEA:18321]
  L-valine + 2-oxoglutarate = 3-methyl-2-oxobutanoate + L-glutamate [RHEA:24813]
  L-isoleucine + 2-oxoglutarate = (S)-3-methyl-2-oxopentanoate + L-glutamate [RHEA:24801]

Pathway: L-isoleucine biosynthesis (amino-acid biosynthesis) in Pasteurella testudinis DSM 23072.
